Galactose metabolism in Pectinatus brassicae

Class: Carbohydrate metabolism. Proteins placed by automatic annotation (unreviewed entries).

Member: galactokinase (EC 2.7.1.6). Genes: galK (HNR32_001463, A0A840UV36)
  alpha-D-galactose + ATP = alpha-D-galactose 1-phosphate + ADP + H(+) [RHEA:13553]
Member: UDP-glucose--hexose-1-phosphate uridylyltransferase (EC 2.7.7.12). Genes: galT (HNR32_001461, A0A840UTM4)
  alpha-D-galactose 1-phosphate + UDP-alpha-D-glucose = alpha-D-glucose 1-phosphate + UDP-alpha-D-galactose [RHEA:13989]
Member: UDP-glucose 4-epimerase (EC 5.1.3.2). Genes: HNR32_001462 (A0A840UU18)
  UDP-alpha-D-glucose = UDP-alpha-D-galactose [RHEA:22168]
